Organism: Marilutibacter spongiae. Proteins placed by automatic annotation (unreviewed entries).

Sub-pathway: malonyl-CoA from acetyl-CoA
Step 1 of 1: biotin carboxylase (EC 6.3.4.14). Genes: accC (H4F98_14160, A0A7W3TNS1)
  N(6)-biotinyl-L-lysyl-[protein] + hydrogencarbonate + ATP = N(6)-carboxybiotinyl-L-lysyl-[protein] + ADP + phosphate + H(+) [RHEA:13501]
Step 1 of 1: acetyl-CoA carboxytransferase (EC 2.1.3.15). Genes: accD (H4F98_08830, A0A7W3Y5Y6), accA (H4F98_10360, A0A7W3Y684)
  N(6)-carboxybiotinyl-L-lysyl-[protein] + acetyl-CoA = N(6)-biotinyl-L-lysyl-[protein] + malonyl-CoA [RHEA:54728]

Pathway: malonyl-CoA biosynthesis (lipid metabolism) in Marilutibacter spongiae.
